MapMan bin: Multi-process regulation > phosphatidylinositol and inositol phosphate system > biosynthesis > phosphatidylinositol kinase activities > phosphatidylinositol 4-kinase activities > phosphatidylinositol 4-kinase (PI4K-gamma)
Species: Panicum hallii
Database: MapMan bin assignment (PLAZA 5.0)
Identifier: 27.5.1.4.2.3
Parent bin: Multi-process regulation > phosphatidylinositol and inositol phosphate system > biosynthesis > phosphatidylinositol kinase activities > phosphatidylinositol 4-kinase activities

Genes assigned to this bin (7):
- Pahal.2G302000
- Pahal.3G156700
- Pahal.4G156200
- Pahal.4G180800
- Pahal.5G416600
- Pahal.6G245200
- Pahal.7G330700
